# Nicotinate and nicotinamide metabolism - Papilio machaon (common yellow swallowtail)
KEGG pathway pmac00760
Organism: Papilio machaon (common yellow swallowtail) (Eukaryotes > Animals > Insects > Lepidoptera)
The steps and any description are KEGG's general ones. This genome's genes are matched to them by orthology.
Class: Metabolism > Metabolism of cofactors and vitamins

Reactions:
- Nicotinate D-ribonucleotide <=> Deamino-NAD+. ATP + Nicotinate D-ribonucleotide <=> Diphosphate + Deamino-NAD+ (R03005, EC 2.7.7.1, 2.7.7.18). Catalysed by nicotinamide mononucleotide adenylyltransferase: Nmnat (106715862).
- Deamino-NAD+ => NAD+. ATP + Deamino-NAD+ + L-Glutamine + H2O <=> AMP + Diphosphate + NAD+ + L-Glutamate (R00257, EC 6.3.5.1). Catalysed by NAD+ synthase (glutamine-hydrolysing): Nadsyn (106713547).
- Nicotinate D-ribonucleotide <=> Nicotinate. Nicotinate D-ribonucleotide + Diphosphate + ADP + Orthophosphate <=> Nicotinate + 5-Phospho-alpha-D-ribose 1-diphosphate + ATP + H2O + H+ (R01724, EC 6.3.4.21). Catalysed by nicotinate phosphoribosyltransferase: Naprt (106717651).
- Nicotinate D-ribonucleotide => Nicotinate D-ribonucleoside. Nicotinate D-ribonucleotide + H2O <=> Nicotinate D-ribonucleoside + Orthophosphate (R03346, EC 3.1.3.5). Catalysed by 5'-nucleotidase: Nt5b (106714177), 106718263.
- Nicotinate D-ribonucleoside <=> Nicotinate. Nicotinate D-ribonucleoside + Orthophosphate <=> Nicotinate + alpha-D-Ribose 1-phosphate + H+ (R02295, EC 2.4.2.1). Catalysed by purine-nucleoside phosphorylase: 106719212.
- NAD+ => Nicotinamide. NAD+ + H2O <=> Nicotinamide + ADP-ribose (R00102, EC 3.2.2.6). Catalysed by NAD(+) hydrolase SARM1: Sarm (106720330).
- Nicotinamide D-ribonucleotide <=> NAD+. ATP + Nicotinamide D-ribonucleotide <=> Diphosphate + NAD+ (R00137, EC 2.7.7.1, 2.7.7.18). Catalysed by nicotinamide mononucleotide adenylyltransferase: Nmnat.
- NAD+ => NADP+. ATP + NAD+ <=> ADP + NADP+ (R00104, EC 2.7.1.23). Catalysed by NAD+ kinase: Nadk2 (106707410), 106710254, 106715194.
- NAD+ => Nicotinamide. NAD+ + Histone N6-acetyl-L-lysine + H2O <=> Nicotinamide + Histone-L-lysine + O-Acetyl-ADP-ribose + H+ (R10633, EC 2.3.1.286). Catalysed by NAD-dependent protein deacetylase sirtuin 2: Sirt2 (106721435); NAD-dependent protein deacetylase/lipoamidase sirtuin 4: Sirt4 (106709941); NAD-dependent protein deacetylase sirtuin 5: 106718797, 106720264; NAD-dependent protein deacetylase sirtuin 6: Sirt6 (106710047); NAD-dependent protein deacetylase sirtuin 7: Sirt7 (106721364).
- NAD+ => Nicotinamide. NAD+ + Protein N6-acetyl-L-lysine + H2O <=> Nicotinamide + Protein lysine + O-Acetyl-ADP-ribose + H+ (R10634, EC 2.3.1.286). Catalysed by NAD-dependent protein deacetylase sirtuin 2: Sirt2; NAD-dependent protein deacetylase/lipoamidase sirtuin 4: Sirt4; NAD-dependent protein deacetylase sirtuin 5: 106718797, 106720264; NAD-dependent protein deacetylase sirtuin 6: Sirt6; NAD-dependent protein deacetylase sirtuin 7: Sirt7.
- NAD+ <=> NADP+. NADPH + NAD+ + H+ <=> NADP+ + NADH + H+ (R13176, EC 7.1.1.1). Catalysed by proton-translocating NAD(P)+ transhydrogenase: 106712404.
- Nicotinamide D-ribonucleotide => Nicotinamide-beta-riboside. Nicotinamide D-ribonucleotide + H2O <=> Nicotinamide-beta-riboside + Orthophosphate (R02323, EC 3.1.3.5). Catalysed by 5'-nucleotidase: Nt5b, 106718263.
- Nicotinamide-beta-riboside <=> Nicotinamide. Nicotinamide-beta-riboside + Orthophosphate <=> Nicotinamide + alpha-D-Ribose 1-phosphate (R02294, EC 2.4.2.1). Catalysed by purine-nucleoside phosphorylase: 106719212.
